AGORA2 Agrobacterium tumefaciens F2: Benzoate degradation
Organism: Agrobacterium tumefaciens F2
5 reactions and 7 genes.

reaction | equation | compartment | EC | gene rule | PMID
protocatechuate 3,4-dioxygenase | Protocatechuate + O2 -> 3-Carboxy-cis,cis-muconate + 2 H+ | cytosol | 1.13.11.3 | g.23531.CDS.4679 or g.23531.CDS.3974 | -
2-Carboxy-2,5-dihydro-5-oxofuran-2-acetate lyase (decyclizing) | 2-Carboxy-2,5-dihydro-5-oxofuran-2-acetate <-> 3-Carboxy-cis,cis-muconate + H+ | cytosol | 5.5.1.2 | g.23531.CDS.4847 | -
4-carboxymuconolactone decarboxylase | 2-Carboxy-2,5-dihydro-5-oxofuran-2-acetate + H+ -> 5-Oxo-4,5-dihydrofuran-2-acetate + CO2 | cytosol | 4.1.1.44 | g.23531.CDS.4264 or g.23531.CDS.2014 | -
3-oxoadipate enol-lactone hydrolase | 5-Oxo-4,5-dihydrofuran-2-acetate + H2O -> 3-Oxoadipate + H+ | cytosol | 3.1.1.24 | g.23531.CDS.4242 | -
muconate cycloisomerase | cis,cis-Muconate + H+ <-> mucolactone | cytosol | 5.5.1.1 | g.23531.CDS.1987 | -